MapMan bin: Cell wall organisation > sporopollenin > biosynthesis > long-chain fatty acid hydroxylase (CYP704B)
Species: Chenopodium quinoa
Database: MapMan bin assignment (MapMan store resource 546)
Identifier: 21.8.1.8
Parent bin: Cell wall organisation > sporopollenin > biosynthesis

Genes assigned to this bin (2):
- aur62005820-ra
- aur62032815-ra
